Pathway: Homologous recombination - Methylocystis iwaonis
KEGG pathway miwa03440
Organism: Methylocystis iwaonis (Prokaryotes > Bacteria > Alphaproteobacteria > Methylocystis)
Genes are placed on KEGG's reference pathway by orthology. The organism may not use every step.
Class: Genetic Information Processing > Replication and repair

## Genes
recJ (SS37A_20820): single-stranded-DNA-specific exonuclease [K07462; EC 3.1.-.-]
SS37A_13960: single-stranded DNA-binding protein [K03111]
ssb (SS37A_14820): single-stranded DNA-binding protein [K03111]
SS37A_38860: hypothetical protein [K03111]
SS37A_40730: hypothetical protein [K03111]
SS37A_40840: hypothetical protein [K03111]
SS37A_41740: hypothetical protein [K03111]
SS37A_41840: hypothetical protein [K03111]
recF (SS37A_27520): DNA replication and repair protein RecF [K03629]
recO (SS37A_28860): DNA repair protein RecO [K03584]
recR (SS37A_08220): recombination protein RecR [K06187]
recA (SS37A_33870): protein RecA [K03553]
polA (SS37A_30130): DNA polymerase I [K02335; EC 2.7.7.7]
ruvA (SS37A_21410): Holliday junction ATP-dependent DNA helicase RuvA [K03550]
ruvB (SS37A_21460): Holliday junction ATP-dependent DNA helicase RuvB [K03551; EC 5.6.2.4]
ruvC (SS37A_21390): crossover junction endodeoxyribonuclease RuvC [K01159; EC 3.1.21.10]
SS37A_19150: ATP-dependent DNA helicase RecG [K03655; EC 5.6.2.4]
dnaE (SS37A_19740): DNA-directed DNA polymerase [K02337; EC 2.7.7.7]
dnaN (SS37A_32580): DNA polymerase III subunit beta [K02338; EC 2.7.7.7]
dnaX (SS37A_08200): DNA polymerase III subunit gamma/tau [K02343; EC 2.7.7.7]
holA (SS37A_25210): DNA polymerase III subunit delta [K02340; EC 2.7.7.7]
SS37A_20780: DNA polymerase III subunit delta' [K02341; EC 2.7.7.7]
dnaQ (SS37A_02040): DNA polymerase III subunit epsilon [K02342; EC 2.7.7.7]
SS37A_16670: DNA polymerase III subunit chi [K02339; EC 2.7.7.7]
priA (SS37A_27840): primosomal protein N' [K04066; EC 5.6.2.4]
